A KEGG organism pathway
Organism: Acuticoccus sp. I52.16.1 (Prokaryotes > Bacteria > Alphaproteobacteria > Acuticoccus)
The steps and any description are KEGG's general ones. This genome's genes are matched to them by orthology.

Genes:
- MRB58_24550: amino acid racemase [K01779; EC 5.1.1.13]

The pathway described above: Nonribosomal peptide structures - Acuticoccus sp. I52.16.1
KEGG pathway acut01054
Class: Metabolism > Metabolism of terpenoids and polyketides
